# Carbohydrate metabolism > mannose metabolism

Organism: Trifolium pratense
Source: MapMan bin assignment (PLAZA 5.0)

Carbohydrate metabolism > mannose metabolism > phosphomannose isomerase (PMI) (1):
- TPR.G9701

Carbohydrate metabolism > mannose metabolism > phosphomannomutase (2):
- TPR.G1920
- TPR.G38283

Carbohydrate metabolism > mannose metabolism > aldose 6-phosphate reductase (1):
TPR.G28164

Carbohydrate metabolism > mannose metabolism > phosphosugar phosphatase (1):
- TPR.G22717

Identifier: 3.6
Parent bin: Carbohydrate metabolism
Child terms with annotated genes: Carbohydrate metabolism > mannose metabolism > phosphomannose isomerase (PMI) (1); Carbohydrate metabolism > mannose metabolism > phosphomannomutase (2); Carbohydrate metabolism > mannose metabolism > aldose 6-phosphate reductase (1); Carbohydrate metabolism > mannose metabolism > phosphosugar phosphatase (1)
